One subsystem of Gut microbiome atlas model msp_1831, a genome-scale metabolic model of unclassified Lachnospiraceae (metagenomic species pangenome msp_1831): 17 reactions.
The model file names no subsystems; reactions are grouped by the subsystem or pathway that their identifiers have in BiGG, VMH, KEGG or MetaCyc, so a group may be only a fragment of its pathway.

1. L-Tyrosine:tRNA(Tyr) ligase (AMP-forming), EC 6.1.1.1
   ATP + H+ + L-Tyrosine + tRNA(Tyr) -> PPi + AMP + L-Tyrosyl-tRNA(Tyr)  (cytosol)

2. L-Alanine:tRNA(Ala) ligase (AMP-forming), EC 6.1.1.7
   ATP + L-Alanine + H+ + tRNA(Ala) -> PPi + AMP + L-Alanyl-tRNA  (cytosol)

3. L-Arginine:tRNA(Arg) ligase (AMP-forming), EC 6.1.1.19
   ATP + L-Arginine + H+ + tRNA(Arg) -> PPi + AMP + L-Arginyl-tRNA  (cytosol)

4. L-Cysteine:tRNA(Cys) ligase (AMP-forming), EC 6.1.1.16
   ATP + H+ + L-Cysteine + tRNA(Cys) -> PPi + AMP + L-Cysteinyl-tRNA(Cys)  (cytosol)

5. L-Glutamine:tRNA(Gln) ligase (AMP-forming), EC 6.1.1.18
   ATP + L-Glutamine + H+ + tRNA(Gln) -> PPi + AMP + Gln-tRNA(Gln)  (cytosol)

6. Glycine:tRNA(Gly) ligase (AMP-forming), EC 6.1.1.14
   ATP + Glycine + H+ + tRNA(Gly) -> PPi + AMP + Glycyl-tRNA(Gly)  (cytosol)

7. L-Histidine:tRNA(His) ligase (AMP-forming), EC 6.1.1.21
   ATP + H+ + L-Histidine + tRNA(His) -> PPi + AMP + L-Histidyl-tRNA(His)  (cytosol)

8. L-Isoleucine:tRNA(Ile) ligase (AMP-forming), EC 6.1.1.5
   ATP + H+ + L-Isoleucine + tRNA(Ile) -> PPi + AMP + L-Isoleucyl-tRNA(Ile)  (cytosol)

9. L-Leucine:tRNA(Leu) ligase (AMP-forming), EC 6.1.1.4
   ATP + H+ + L-Leucine + tRNA(Leu) -> PPi + AMP + L-Leucyl-tRNA  (cytosol)

10. L-Methionine:tRNAMet ligase (AMP-forming), EC 6.1.1.10
   ATP + L-Methionine + H+ + tRNA(Met) -> PPi + AMP + L-Methionyl-tRNA  (cytosol)

11. L-Phenylalanine:tRNA(Ala) ligase (AMP-forming), EC 6.1.1.20
   ATP + L-Phenylalanine + H+ + tRNA(Phe) -> PPi + AMP + L-Phenylalanyl-tRNA(Phe)  (cytosol)

12. L-Proline:tRNA(Pro) ligase (AMP-forming), EC 6.1.1.15
   ATP + H+ + L-Proline + tRNA(Pro) -> PPi + AMP + L-Prolyl-tRNA(Pro)  (cytosol)

13. L-Serine:tRNA(Ser) ligase (AMP-forming), EC 6.1.1.11
   ATP + L-Serine + tRNA(Ser) -> PPi + AMP + L-Seryl-tRNA(Ser)  (cytosol)

14. L-Threonine:tRNA(Thr) ligase (AMP-forming), EC 6.1.1.3
   ATP + L-Threonine + tRNA(Thr) -> PPi + AMP + L-Threonyl-tRNA(Thr)  (cytosol)

15. L-Tryptophan -tRNA(Trp) ligase (AMP-forming), EC 6.1.1.2
   ATP + L-Tryptophan + H+ + tRNA(Trp) -> PPi + AMP + L-Tryptophanyl-tRNA(Trp)  (cytosol)

16. L-Valine:tRNAVal ligase (AMP-forming), EC 6.1.1.9
   ATP + H+ + L-Valine + tRNA(Val) -> PPi + AMP + L-Valyl-tRNA(Val)  (cytosol)

17. L-Aspartate:tRNA(Asp) ligase (AMP-forming), EC 6.1.1.12, 6.1.1.23
   ATP + L-Aspartate + H+ + tRNA(Asp) -> PPi + AMP + L-Aspartyl-tRNA(Asp)  (cytosol)

Subsystem: Aminoacyl-tRNA biosynthesis